Phenylacetate degradation in Actinomadura kijaniata

Class: Aromatic compound metabolism. Proteins placed by automatic annotation (unreviewed entries).

Member: phenylacetate--CoA ligase (EC 6.2.1.30). Genes: HNR61_008159 (A0A7W3LY31)
  2-phenylacetate + ATP + CoA = phenylacetyl-CoA + AMP + diphosphate [RHEA:20956]
